Organism: Bryocella elongata. Proteins placed by automatic annotation (unreviewed entries).

Sub-pathway: ADP-L-glycero-beta-D-manno-heptose from D-glycero-beta-D-manno-heptose 7-phosphate
Step 1 of 4: D-glycero-beta-D-manno-heptose-7-phosphate kinase (EC 2.7.1.167); D-glycero-beta-D-manno-heptose 1-phosphate adenylyltransferase (EC 2.7.7.70). Genes: hldE (SAMN05421819_0199, A0A1H5SH17)
  D-glycero-beta-D-manno-heptose 7-phosphate + ATP = D-glycero-beta-D-manno-heptose 1,7-bisphosphate + ADP + H(+) [RHEA:27473]
  D-glycero-beta-D-manno-heptose 1-phosphate + ATP + H(+) = ADP-D-glycero-beta-D-manno-heptose + diphosphate [RHEA:27465]
Step 4 of 4: ADP-glyceromanno-heptose 6-epimerase (EC 5.1.3.20). Genes: hldD (SAMN05421819_0194, A0A1H5SH14)
  ADP-D-glycero-beta-D-manno-heptose = ADP-L-glycero-beta-D-manno-heptose [RHEA:17577]

Pathway: ADP-L-glycero-beta-D-manno-heptose biosynthesis (nucleotide-sugar biosynthesis) in Bryocella elongata.
